AGORA2 Rhodococcus erythropolis BG43: Reactions with no subsystem
Organism: Rhodococcus erythropolis BG43
24 reactions and 53 genes.

1. ATP synthase (four protons for one ATP) (ATPS4), EC 3.6.3.14
   ADP [cytosol] + 4 proton [extracellular space] + hydrogenphosphate [cytosol] → ATP [cytosol] + Water [cytosol] + 3 proton [cytosol]
   Genes: Rhodococcus_erythropolis_BG43__.RAST.CDS.3751 and unknown gene and Rhodococcus_erythropolis_BG43__.RAST.CDS.3748 and Rhodococcus_erythropolis_BG43__.RAST.CDS.3750 and unknown genes and Rhodococcus_erythropolis_BG43__.RAST.CDS.3747 and Rhodococcus_erythropolis_BG43__.RAST.CDS.3749 and unknown gene

2. cytochrome-c oxidase (2 protons) (CYO1b), EC 1.9.3.1
   2 Ferrocytochrome C + 2 proton + 0.5 O2 → 2 Ferricytochrome c + Water  (cytosol)
   Genes: Rhodococcus_erythropolis_BG43__.RAST.CDS.3433 or (Rhodococcus_erythropolis_BG43__.RAST.CDS.4423 or Rhodococcus_erythropolis_BG43__.RAST.CDS.6512 or Rhodococcus_erythropolis_BG43__.RAST.CDS.2316 or Rhodococcus_erythropolis_BG43__.RAST.CDS.1199 or Rhodococcus_erythropolis_BG43__.RAST.CDS.6511 or Rhodococcus_erythropolis_BG43__.RAST.CDS.1200) or Rhodococcus_erythropolis_BG43__.RAST.CDS.3426

3. cytochrome-c oxidase (H+/e- = 2) (CYOO3), EC 1.9.3.1
   2 Ferrocytochrome C [cytosol] + 6 proton [cytosol] + 0.5 O2 [cytosol] → 2 Ferricytochrome c [cytosol] + Water [cytosol] + 4 proton [extracellular space]
   Genes: Rhodococcus_erythropolis_BG43__.RAST.CDS.3426 and unknown gene and (Rhodococcus_erythropolis_BG43__.RAST.CDS.6512 or Rhodococcus_erythropolis_BG43__.RAST.CDS.4423 or Rhodococcus_erythropolis_BG43__.RAST.CDS.1200 or Rhodococcus_erythropolis_BG43__.RAST.CDS.2316 or Rhodococcus_erythropolis_BG43__.RAST.CDS.6511 or Rhodococcus_erythropolis_BG43__.RAST.CDS.1199) and Rhodococcus_erythropolis_BG43__.RAST.CDS.3433

4. cytochrome oxidase bd (ubiquinol-8: 2 protons) (CYTBD), EC 1.10.3.14
   2 proton [cytosol] + 0.5 O2 [cytosol] + Ubiquinol-8 [cytosol] → Water [cytosol] + 2 proton [extracellular space] + Ubiquinone-8 [cytosol]
   Genes: (Rhodococcus_erythropolis_BG43__.RAST.CDS.4760 and Rhodococcus_erythropolis_BG43__.RAST.CDS.4759) or (Rhodococcus_erythropolis_BG43__.RAST.CDS.2078 and unknown gene and Rhodococcus_erythropolis_BG43__.RAST.CDS.5457 and unknown genes and (Rhodococcus_erythropolis_BG43__.RAST.CDS.3429 or Rhodococcus_erythropolis_BG43__.RAST.CDS.6119) and unknown gene and Rhodococcus_erythropolis_BG43__.RAST.CDS.3428 and unknown genes and Rhodococcus_erythropolis_BG43__.RAST.CDS.4757 and unknown gene and Rhodococcus_erythropolis_BG43__.RAST.CDS.4758 and unknown gene)

5. FMNH2-dependent monooxygenase (FDMO), EC 1.14.14.5
   Reduced FMN + Isethionic acid + O2 → FMN + glycolaldehyde + Water + proton + Sulfite  (cytosol)
   Genes: Rhodococcus_erythropolis_BG43__.RAST.CDS.5849 or Rhodococcus_erythropolis_BG43__.RAST.CDS.5259 or Rhodococcus_erythropolis_BG43__.RAST.CDS.5850 or Rhodococcus_erythropolis_BG43__.RAST.CDS.3471

6. FMNH2-dependent monooxygenase (methanesulfonate) (FDMO2), EC 1.14.14.34, 1.14.14.5, 1.14.14.
   Reduced FMN + methanesulfonate + O2 → formaldehyde + FMN + Water + proton + Sulfite  (cytosol)
   Genes: Rhodococcus_erythropolis_BG43__.RAST.CDS.5259 or Rhodococcus_erythropolis_BG43__.RAST.CDS.5849 or Rhodococcus_erythropolis_BG43__.RAST.CDS.5850 or Rhodococcus_erythropolis_BG43__.RAST.CDS.3471

7. FMNH2-dependent monooxygenase (ethanesulfonate) (FDMO3)
   ethanesulfonate + Reduced FMN + O2 → Acetaldehyde + FMN + Water + proton + Sulfite  (cytosol)
   Genes: Rhodococcus_erythropolis_BG43__.RAST.CDS.5849 or Rhodococcus_erythropolis_BG43__.RAST.CDS.5259 or Rhodococcus_erythropolis_BG43__.RAST.CDS.3471 or Rhodococcus_erythropolis_BG43__.RAST.CDS.5850

8. FMNH2-dependent monooxygenase (butanesulfonate) (FDMO4), EC 1.14.14.5
   butanesulfonate + Reduced FMN + O2 → Butanal + FMN + Water + proton + Sulfite  (cytosol)
   Genes: Rhodococcus_erythropolis_BG43__.RAST.CDS.5849 or Rhodococcus_erythropolis_BG43__.RAST.CDS.5259 or Rhodococcus_erythropolis_BG43__.RAST.CDS.3471 or Rhodococcus_erythropolis_BG43__.RAST.CDS.5850

9. FMN-dependent monooxygenase (hexanesulfonate) (FDMO5)
   Reduced FMN + hexanesulfonate + O2 → FMN + Water + proton + hexanal + Sulfite  (cytosol)
   Genes: Rhodococcus_erythropolis_BG43__.RAST.CDS.5849 or Rhodococcus_erythropolis_BG43__.RAST.CDS.5259 or Rhodococcus_erythropolis_BG43__.RAST.CDS.3471 or Rhodococcus_erythropolis_BG43__.RAST.CDS.5850

10. FMNH2-dependent monooxygenase (sulfoacetate) (FDMO6)
   Reduced FMN + O2 + sulfoacetate → FMN + glyoxylate + Water + proton + Sulfite  (cytosol)
   Genes: Rhodococcus_erythropolis_BG43__.RAST.CDS.5259 or Rhodococcus_erythropolis_BG43__.RAST.CDS.5849 or Rhodococcus_erythropolis_BG43__.RAST.CDS.5850 or Rhodococcus_erythropolis_BG43__.RAST.CDS.3471

11. ferredoxin oxidoreductase (FRDOr), EC 1.18.1.2
   Reduced ferredoxin + Nicotinamide adenine dinucleotide phosphate ⇌ Oxidized ferredoxin + proton + Nicotinamide adenine dinucleotide phosphate - reduced  (cytosol)
   Genes: Rhodococcus_erythropolis_BG43__.RAST.CDS.5565 or Rhodococcus_erythropolis_BG43__.RAST.CDS.1190 or Rhodococcus_erythropolis_BG43__.RAST.CDS.1456 or Rhodococcus_erythropolis_BG43__.RAST.CDS.4911

12. hydrogenase (ubiquinone-8: 2 protons) (HYD1), EC 1.12.99.6
   Hydrogen [cytosol] + 2 proton [cytosol] + Ubiquinone-8 [cytosol] → 2 proton [extracellular space] + Ubiquinol-8 [cytosol]
   Genes: (Rhodococcus_erythropolis_BG43__.RAST.CDS.2545 and Rhodococcus_erythropolis_BG43__.RAST.CDS.2546) or unknown genes and Rhodococcus_erythropolis_BG43__.RAST.CDS.4760 and unknown genes

13. Hydrogenase (Demethylmenaquinone-8: 2 protons) (HYD3), EC 1.12.99.6
   2-Demethylmenaquinone 8 + Hydrogen → 2-Demethylmenaquinol 8  (cytosol)
   Genes: Rhodococcus_erythropolis_BG43__.RAST.CDS.2546 and Rhodococcus_erythropolis_BG43__.RAST.CDS.2545

14. NADH dehydrogenase (ubiquinone-8 ) (NADH5), EC 1.6.5.3
   proton + Nicotinamide adenine dinucleotide - reduced + Ubiquinone-8 → Nicotinamide adenine dinucleotide + Ubiquinol-8  (cytosol)
   Genes: Rhodococcus_erythropolis_BG43__.RAST.CDS.4310 or Rhodococcus_erythropolis_BG43__.RAST.CDS.5516 or Rhodococcus_erythropolis_BG43__.RAST.CDS.2979 or Rhodococcus_erythropolis_BG43__.RAST.CDS.2291

15. NADH dehydrogenase (ubiquinone-8 & 3.5 protons) (NADH6), EC 1.6.5.3
   4.5 proton [cytosol] + Nicotinamide adenine dinucleotide - reduced [cytosol] + Ubiquinone-8 [cytosol] → 3.5 proton [extracellular space] + Nicotinamide adenine dinucleotide [cytosol] + Ubiquinol-8 [cytosol]
   Genes: Rhodococcus_erythropolis_BG43__.RAST.CDS.2615 and Rhodococcus_erythropolis_BG43__.RAST.CDS.2612 and Rhodococcus_erythropolis_BG43__.RAST.CDS.2622 and Rhodococcus_erythropolis_BG43__.RAST.CDS.2609 and Rhodococcus_erythropolis_BG43__.RAST.CDS.2619 and Rhodococcus_erythropolis_BG43__.RAST.CDS.2613 and Rhodococcus_erythropolis_BG43__.RAST.CDS.2610 and Rhodococcus_erythropolis_BG43__.RAST.CDS.2617 and Rhodococcus_erythropolis_BG43__.RAST.CDS.2618 and Rhodococcus_erythropolis_BG43__.RAST.CDS.2621 and Rhodococcus_erythropolis_BG43__.RAST.CDS.2616 and Rhodococcus_erythropolis_BG43__.RAST.CDS.2614 and Rhodococcus_erythropolis_BG43__.RAST.CDS.2620 and Rhodococcus_erythropolis_BG43__.RAST.CDS.2611

16. NADH dehydrogenase (demethylmenaquinone-8 & 0 protons) (NADH9), EC 1.6.5.3
   2-Demethylmenaquinone 8 + proton + Nicotinamide adenine dinucleotide - reduced → 2-Demethylmenaquinol 8 + Nicotinamide adenine dinucleotide  (cytosol)
   Genes: Rhodococcus_erythropolis_BG43__.RAST.CDS.2291 or Rhodococcus_erythropolis_BG43__.RAST.CDS.2979 or Rhodococcus_erythropolis_BG43__.RAST.CDS.5516 or Rhodococcus_erythropolis_BG43__.RAST.CDS.4310

17. Nitrate reductase (Ubiquinol-8) (NO3R1), EC 1.7.99.4
   2 proton [cytosol] + Nitrate [cytosol] + Ubiquinol-8 [cytosol] → Water [cytosol] + 2 proton [extracellular space] + Nitrite [cytosol] + Ubiquinone-8 [cytosol]
   Genes: Rhodococcus_erythropolis_BG43__.RAST.CDS.2025

18. nitrite Reductase (NADH) (NTRIR2x), EC 1.7.1.15
   5 proton + 3 Nicotinamide adenine dinucleotide - reduced + Nitrite → 2 Water + 3 Nicotinamide adenine dinucleotide + Ammonium  (cytosol)
   Genes: Rhodococcus_erythropolis_BG43__.RAST.CDS.2025 and Rhodococcus_erythropolis_BG43__.RAST.CDS.2223 and Rhodococcus_erythropolis_BG43__.RAST.CDS.2224

19. Nitrite reductase (NADP) (NTRIR2y), EC 1.7.1.4
   5 proton + 3 Nicotinamide adenine dinucleotide phosphate - reduced + Nitrite → 2 Water + 3 Nicotinamide adenine dinucleotide phosphate + Ammonium  (cytosol)
   Genes: Rhodococcus_erythropolis_BG43__.RAST.CDS.2223 or Rhodococcus_erythropolis_BG43__.RAST.CDS.2224

20. cytochrome oxidase bd (menaquinol-8: 2 protons) (CYTBD2), EC 1.10.3.12
   2 proton [cytosol] + Menaquinol 8 [cytosol] + 0.5 O2 [cytosol] → Water [cytosol] + 2 proton [extracellular space] + Menaquinone 8 [cytosol]
   Genes: (Rhodococcus_erythropolis_BG43__.RAST.CDS.6119 or Rhodococcus_erythropolis_BG43__.RAST.CDS.3429) or Rhodococcus_erythropolis_BG43__.RAST.CDS.4760 or Rhodococcus_erythropolis_BG43__.RAST.CDS.3428 or Rhodococcus_erythropolis_BG43__.RAST.CDS.4759 or Rhodococcus_erythropolis_BG43__.RAST.CDS.2078 or Rhodococcus_erythropolis_BG43__.RAST.CDS.5457

21. Hydrogenase (menaquinone8: 2 protons) (HYD2), EC 1.12.99.6
   Hydrogen [cytosol] + 2 proton [cytosol] + Menaquinone 8 [cytosol] → 2 proton [extracellular space] + Menaquinol 8 [cytosol]
   Genes: Rhodococcus_erythropolis_BG43__.RAST.CDS.2545 and Rhodococcus_erythropolis_BG43__.RAST.CDS.2546

22. Nitrate reductase (Menaquinol-8) (NO3R2), EC 1.7.99.4
   2 proton [cytosol] + Menaquinol 8 [cytosol] + Nitrate [cytosol] → Water [cytosol] + 2 proton [extracellular space] + Menaquinone 8 [cytosol] + Nitrite [cytosol]
   Genes: Rhodococcus_erythropolis_BG43__.RAST.CDS.2223 or Rhodococcus_erythropolis_BG43__.RAST.CDS.2025

23. NADH dehydrogenase (menaquinone-8 & 0 protons) (NADH10), EC 1.6.5.3
   proton + Menaquinone 8 + Nicotinamide adenine dinucleotide - reduced → Menaquinol 8 + Nicotinamide adenine dinucleotide  (cytosol)
   Genes: Rhodococcus_erythropolis_BG43__.RAST.CDS.2291 or Rhodococcus_erythropolis_BG43__.RAST.CDS.5516 or Rhodococcus_erythropolis_BG43__.RAST.CDS.2979 or Rhodococcus_erythropolis_BG43__.RAST.CDS.4310

24. bio1
   0.0030965 10-Formyltetrahydrofolate + 0.0030965 2-Demethylmenaquinone 8 + 0.0030965 5-Methyltetrahydrofolate + 0.0030965 acyl carrier protein + 0.025011 Peptidoglycan polymer (n subunits) + 0.0030965 Adenosylcobalamin + 0.42793 L-alanine + 0.0030965 S-Adenosyl-L-methionine + 0.2467 L-arginine + 0.20083 L-asparagine + 0.20083 L-aspartate + 40.1102 ATP + 0.0030965 calcium(2+) + 0.0030965 Chloride + 0.010648 cardiolipin (tetraoctadecanoyl, n-C18:0) + 0.010648 cardiolipin (14-methyl-hexadecanoyl, anteiso-C17) + 0.010648 cardiolipin (15-methyl-hexadecanoyl, iso-C17) + 0.0030965 Coenzyme A + 0.0030965 Co2+ + 0.084104 CTP + 0.0030965 Cu2+ + 0.076147 L-cysteine + 0.012086 dATP + 0.019952 dCTP + 0.019952 dGTP + DNA replication + 0.012086 dTTP + 0.0030965 Flavin adenine dinucleotide oxidized + 0.0030965 Fe2+ + 0.0030965 Fe3+ + 0.21909 L-glutamine + 0.21909 L-glutamate + 0.50987 Glycine + 0.001806 glycerol teichoic acid (n=45), linked, unsubstituted + 0.001806 glycerol teichoic acid (n=45), linked, D-ala substituted + 0.001806 glycerol teichoic acid (n=45), linked, glucose substituted + 0.0030965 Reduced glutathione + 0.13541 GTP + 35.5403 Water + 0.079264 L-histidine + 0.2418 L-isoleucine + 0.0030965 potassium + 0.37539 L-leucine + 0.28544 L-lysine + 0.1278 L-methionine + 0.0030965 magnesium + 0.0030965 Mn2+ + 0.0030965 Menaquinone 8 + 0.0030965 Nicotinamide adenine dinucleotide + 0.0030965 Nicotinamide adenine dinucleotide phosphate + 0.010648 phosphatidylethanolamine (dioctadecanoyl, n-C18:0) + 0.010648 Phosphatidylethanolamine (14-methyl-hexadecanoyl, anteiso-C17) + 0.010648 Phosphatidylethanolamine (15-methyl-hexadecanoyl, iso-C17) + 0.010648 Phosphatidylglycerol (dioctadecanoyl, n-C18:0) + 0.010648 Phosphatidylglycerol (14-methyl-hexadecanoyl, anteiso-C17) + 0.010648 Phosphatidylglycerol (15-methyl-hexadecanoyl, iso-C17) + 0.15452 L-phenylalanine + 0.0030965 Protoheme + 0.18435 L-proline + Protein biosynthesis + 0.0030965 Putrescine + 0.0030965 Pyridoxal 5-phosphate + 0.0030965 Ubiquinone-8 + 0.0030965 Riboflavin + RNA transcription + 0.17946 L-serine + 0.0030965 Siroheme + 0.0030965 sulfate + 0.0030965 Spermidine + 0.001885 minor teichoic acid (acetylgalactosamine glucose phosphate, n=30) + 0.0030965 5,6,7,8-Tetrahydrofolate + 0.0030965 Thiamine diphosphate + 0.21107 L-threonine + 0.047202 L-tryptophan + 0.12068 L-tyrosine + 0.025011 Undecaprenyl diphosphate + 0.090832 UTP + 0.35223 L-valine + 0.0030965 Zinc → 0.025011 Peptidoglycan polymer (n-1 subunits) + 40 ADP + 0.0030965 apoprotein + Produced biomass + 0.0030965 Cobinamide + 0.0030965 5,6-Dimethylbenzimidazole + 40 proton + 39.9969 hydrogenphosphate + 0.48459 Diphosphate  (cytosol)

Genes: Rhodococcus_erythropolis_BG43__.RAST.CDS.3751, Rhodococcus_erythropolis_BG43__.RAST.CDS.3748, Rhodococcus_erythropolis_BG43__.RAST.CDS.3750, Rhodococcus_erythropolis_BG43__.RAST.CDS.3747, Rhodococcus_erythropolis_BG43__.RAST.CDS.3749, Rhodococcus_erythropolis_BG43__.RAST.CDS.3433, Rhodococcus_erythropolis_BG43__.RAST.CDS.4423, Rhodococcus_erythropolis_BG43__.RAST.CDS.6512, Rhodococcus_erythropolis_BG43__.RAST.CDS.2316, Rhodococcus_erythropolis_BG43__.RAST.CDS.1199, Rhodococcus_erythropolis_BG43__.RAST.CDS.6511, Rhodococcus_erythropolis_BG43__.RAST.CDS.1200, Rhodococcus_erythropolis_BG43__.RAST.CDS.3426, Rhodococcus_erythropolis_BG43__.RAST.CDS.4760, Rhodococcus_erythropolis_BG43__.RAST.CDS.4759, Rhodococcus_erythropolis_BG43__.RAST.CDS.2078, Rhodococcus_erythropolis_BG43__.RAST.CDS.5457, Rhodococcus_erythropolis_BG43__.RAST.CDS.3429, Rhodococcus_erythropolis_BG43__.RAST.CDS.6119, Rhodococcus_erythropolis_BG43__.RAST.CDS.3428, Rhodococcus_erythropolis_BG43__.RAST.CDS.4757, Rhodococcus_erythropolis_BG43__.RAST.CDS.4758, Rhodococcus_erythropolis_BG43__.RAST.CDS.5849, Rhodococcus_erythropolis_BG43__.RAST.CDS.5259, Rhodococcus_erythropolis_BG43__.RAST.CDS.5850, Rhodococcus_erythropolis_BG43__.RAST.CDS.3471, Rhodococcus_erythropolis_BG43__.RAST.CDS.5565, Rhodococcus_erythropolis_BG43__.RAST.CDS.1190, Rhodococcus_erythropolis_BG43__.RAST.CDS.1456, Rhodococcus_erythropolis_BG43__.RAST.CDS.4911, Rhodococcus_erythropolis_BG43__.RAST.CDS.2545, Rhodococcus_erythropolis_BG43__.RAST.CDS.2546, Rhodococcus_erythropolis_BG43__.RAST.CDS.2291, Rhodococcus_erythropolis_BG43__.RAST.CDS.5516, Rhodococcus_erythropolis_BG43__.RAST.CDS.2979, Rhodococcus_erythropolis_BG43__.RAST.CDS.4310, Rhodococcus_erythropolis_BG43__.RAST.CDS.2615, Rhodococcus_erythropolis_BG43__.RAST.CDS.2612, Rhodococcus_erythropolis_BG43__.RAST.CDS.2622, Rhodococcus_erythropolis_BG43__.RAST.CDS.2609, Rhodococcus_erythropolis_BG43__.RAST.CDS.2619, Rhodococcus_erythropolis_BG43__.RAST.CDS.2613, Rhodococcus_erythropolis_BG43__.RAST.CDS.2610, Rhodococcus_erythropolis_BG43__.RAST.CDS.2617, Rhodococcus_erythropolis_BG43__.RAST.CDS.2618, Rhodococcus_erythropolis_BG43__.RAST.CDS.2621, Rhodococcus_erythropolis_BG43__.RAST.CDS.2616, Rhodococcus_erythropolis_BG43__.RAST.CDS.2614, Rhodococcus_erythropolis_BG43__.RAST.CDS.2620, Rhodococcus_erythropolis_BG43__.RAST.CDS.2611, Rhodococcus_erythropolis_BG43__.RAST.CDS.2025, Rhodococcus_erythropolis_BG43__.RAST.CDS.2223, Rhodococcus_erythropolis_BG43__.RAST.CDS.2224